Organism: Dokdonia sinensis. Proteins placed by automatic annotation (unreviewed entries).

Sub-pathway: glycine from L-threonine
Step 2 of 2: glycine C-acetyltransferase (EC 2.3.1.29). Genes: kbl (EAX61_02560, A0A3M0GKV8)
  glycine + acetyl-CoA = (2S)-2-amino-3-oxobutanoate + CoA [RHEA:20736]

Pathway: L-threonine degradation via oxydo-reductase pathway (amino-acid degradation) in Dokdonia sinensis.
